L-asparagine biosynthesis in Camelus dromedarius

Class: Amino-acid biosynthesis. Proteins placed by automatic annotation (unreviewed entries).

Sub-pathway: L-asparagine from L-aspartate (L-Gln route)
Step 1 of 1: asparagine synthase (glutamine-hydrolyzing) (EC 6.3.5.4). Genes: Cadr_000007989 (A0A5N4E088)
  L-aspartate + L-glutamine + ATP + H2O = L-asparagine + L-glutamate + AMP + diphosphate + H(+) [RHEA:12228]
